Non-homologous end-joining - Thermoanaerobacter wiegelii
KEGG pathway twi03450
Organism: Thermoanaerobacter wiegelii (Prokaryotes > Bacteria > Clostridia > Thermoanaerobacter)
Projected from a reference pathway through KEGG orthologs, so not all of it need apply to this organism.
Class: Genetic Information Processing > Replication and repair

Genes:
- Thewi_2143: DNA repair protein [K10979]
- Thewi_2144: DNA polymerase LigD, ligase domain protein [K01971; EC 6.5.1.1]
